Organism: Ectopseudomonas oleovorans. Proteins placed by automatic annotation (unreviewed entries).

Sub-pathway: N-carbamoylputrescine from agmatine
Step 1 of 1: agmatine deiminase (EC 3.5.3.12). Genes: aguA (DBO86_07270, A0A2T5PPT8)
  agmatine + H2O = N-carbamoylputrescine + NH4(+) [RHEA:18037]

Pathway: putrescine biosynthesis via agmatine pathway (amine and polyamine biosynthesis) in Ectopseudomonas oleovorans.
